MapMan bin: Protein translocation > endoplasmic reticulum > co-translational insertion system > Sec61 subcomplex > subunit gamma
Species: Arabidopsis thaliana
Database: MapMan bin assignment (MapMan store resource 532)
Identifier: 23.3.1.3.3
Parent bin: Protein translocation > endoplasmic reticulum > co-translational insertion system > Sec61 subcomplex

Genes assigned to this bin (2):
- AT3G48570 (secE/sec61-gamma protein transport protein)
- AT5G50460 (secE/sec61-gamma protein transport protein)
